Peptidoglycan biosynthesis in Solilutibacter oculi

Class: Cell wall biogenesis. Proteins placed by automatic annotation (unreviewed entries).

Member: D-alanine--D-alanine ligase (EC 6.3.2.4). Genes: ddl (DCD74_08130, A0A344J6J5)
  2 D-alanine + ATP = D-alanyl-D-alanine + ADP + phosphate + H(+) [RHEA:11224]
Member: UDP-N-acetylmuramate dehydrogenase (EC 1.3.1.98). Genes: murB (DCD74_03070, A0A344J447)
  UDP-N-acetyl-alpha-D-muramate + NADP(+) = UDP-N-acetyl-3-O-(1-carboxyvinyl)-alpha-D-glucosamine + NADPH + H(+) [RHEA:12248]
Member: UDP-N-acetylmuramoyl-L-alanine--D-glutamate ligase (EC 6.3.2.9); UDP-N-acetylmuramoyl-L-alanine--L-glutamate ligase (EC 6.3.2.53). Genes: murD2 (DCD74_07525, A0A344J692)
  UDP-N-acetyl-alpha-D-muramoyl-L-alanine + D-glutamate + ATP = UDP-N-acetyl-alpha-D-muramoyl-L-alanyl-D-glutamate + ADP + phosphate + H(+) [RHEA:16429]
  UDP-N-acetyl-alpha-D-muramoyl-L-alanine + L-glutamate + ATP = UDP-N-acetyl-alpha-D-muramoyl-L-alanyl-L-glutamate + ADP + phosphate + H(+) [RHEA:58816]
Member: UDP-N-acetylmuramate--L-alanine ligase (EC 6.3.2.8). Genes: murC (DCD74_08135, A0A344J6J6)
  UDP-N-acetyl-alpha-D-muramate + L-alanine + ATP = UDP-N-acetyl-alpha-D-muramoyl-L-alanine + ADP + phosphate + H(+) [RHEA:23372]
Member: UDP-N-acetylmuramoyl-L-alanyl-D-glutamate--2,6-diaminopimelate ligase (EC 6.3.2.13). Genes: murE (DCD74_08160, A0A344J6K0)
  UDP-N-acetyl-alpha-D-muramoyl-L-alanyl-D-glutamate + meso-2,6-diaminopimelate + ATP = UDP-N-acetyl-alpha-D-muramoyl-L-alanyl-gamma-D-glutamyl-meso-2,6-diaminopimelate + ADP + phosphate + H(+) [RHEA:23676]
Member: peptidoglycan glycosyltransferase (EC 2.4.99.28). Genes: DCD74_00220 (A0A344J2R5), mtgA (DCD74_00690, A0A344J2Z3), mrcB (DCD74_00885, A0A344J325), ftsW (DCD74_08145, A0A344J6J7), mrdB (DCD74_08985, A0A344J6Z0)
  [GlcNAc-(1->4)-Mur2Ac(oyl-L-Ala-gamma-D-Glu-L-Lys-D-Ala-D-Ala)](n)-di-trans,octa-cis-undecaprenyl diphosphate + beta-D-GlcNAc-(1->4)-Mur2Ac(oyl-L-Ala-gamma-D-Glu-L-Lys-D-Ala-D-Ala)-di-trans,octa-cis-undecaprenyl diphosphate = [GlcNAc-(1->4)-Mur2Ac(oyl-L-Ala-gamma-D-Glu-L-Lys-D-Ala-D-Ala)](n+1)-di-trans,octa-cis-undecaprenyl diphosphate + di-trans,octa-cis-undecaprenyl diphosphate + H(+) [RHEA:23708]
Member: UDP-N-acetylmuramoyl-tripeptide--D-alanyl-D-alanine ligase (EC 6.3.2.10). Genes: murF (DCD74_08155, A0A344J6J9)
  D-alanyl-D-alanine + UDP-N-acetyl-alpha-D-muramoyl-L-alanyl-gamma-D-glutamyl-meso-2,6-diaminopimelate + ATP = UDP-N-acetyl-alpha-D-muramoyl-L-alanyl-gamma-D-glutamyl-meso-2,6-diaminopimeloyl-D-alanyl-D-alanine + ADP + phosphate + H(+) [RHEA:28374]
Member: phospho-N-acetylmuramoyl-pentapeptide-transferase (EC 2.7.8.13). Genes: mraY (DCD74_08150, A0A344J6J8)
  UDP-N-acetyl-alpha-D-muramoyl-L-alanyl-gamma-D-glutamyl-meso-2,6-diaminopimeloyl-D-alanyl-D-alanine + di-trans,octa-cis-undecaprenyl phosphate = di-trans,octa-cis-undecaprenyl diphospho-N-acetyl-alpha-D-muramoyl-L-alanyl-D-glutamyl-meso-2,6-diaminopimeloyl-D-alanyl-D-alanine + UMP [RHEA:28386]
Member: undecaprenyldiphospho-muramoylpentapeptide beta-N-acetylglucosaminyltransferase (EC 2.4.1.227). Genes: murG (DCD74_08140, A0A344J937)
  di-trans,octa-cis-undecaprenyl diphospho-N-acetyl-alpha-D-muramoyl-L-alanyl-D-glutamyl-meso-2,6-diaminopimeloyl-D-alanyl-D-alanine + UDP-N-acetyl-alpha-D-glucosamine = di-trans,octa-cis-undecaprenyl diphospho-[N-acetyl-alpha-D-glucosaminyl-(1->4)]-N-acetyl-alpha-D-muramoyl-L-alanyl-D-glutamyl-meso-2,6-diaminopimeloyl-D-alanyl-D-alanine + UDP + H(+) [RHEA:31227]
Member: UDP-N-acetyl-alpha-D-muramoyl-L-alanyl-L-glutamate epimerase (EC 5.1.1.23). Genes: murL (DCD74_07530, A0A344J693)
  UDP-N-acetyl-alpha-D-muramoyl-L-alanyl-L-glutamate + ATP + H2O = UDP-N-acetyl-alpha-D-muramoyl-L-alanyl-D-glutamate + AMP + diphosphate + H(+) [RHEA:58812]
Other members. Genes: DCD74_08970 (A0A344J6Y7), DCD74_09890 (A0A344J7D5), mviN (DCD74_01970, A0A344J8Q1), ftsI (DCD74_08165, A0A344J938), DCD74_09760 (A0A344J979), DCD74_11420 (A0A344J9B4)
